Pathway: Pentose and glucuronate interconversions - Anoplopoma fimbria (sablefish)
KEGG pathway afb00040
Organism: Anoplopoma fimbria (sablefish) (Eukaryotes > Animals > Fishes > other Teleostei)
Genes are placed on KEGG's reference pathway by orthology. The organism may not use every step.
Class: Metabolism > Carbohydrate metabolism

Glucuronate pathway (uronate pathway) (module M00014, complete in this genome)
Step 1: UDP-glucose <=> UDP-glucuronate. UDP-glucose + H2O + 2 NAD+ <=> UDP-glucuronate + 2 NADH + 2 H+ (R00286, EC 1.1.1.22). Catalysed by UDPglucose 6-dehydrogenase: ugdh (129095241).
Step 2: UDP-glucuronate <=> beta-D-Glucuronoside. UDP-glucuronate + ROH <=> UDP + beta-D-Glucuronoside (R01383, EC 2.4.1.17). Catalysed by glucuronosyltransferase: 129090983, ugt5g1 (129093656), ugt5c1 (129099575), 129099821, 129100466, ugt2b3 (129101044), 129101292, 129101293, 129102746, 129104478, 129107703, 129107710, 129112942, ugt5d1 (129113205).
Step 3: beta-D-Glucuronoside => D-Glucuronate. H2O + beta-D-Glucuronoside <=> D-Glucuronate + Alcohol (R01478, EC 3.2.1.31). Catalysed by beta-glucuronidase: gusb (129113403); klotho: kl (129113467).
Step 4: D-Glucuronate <=> L-Gulonate. L-Gulonate + NADP+ <=> D-Glucuronate + NADPH + H+ (R01481, EC 1.1.1.2). Catalysed by alcohol dehydrogenase (NADP+): akr1a1b (129094255), akr1a1a (129101819).
Step 5: L-Gulonate <=> 3-Dehydro-L-gulonate. L-Gulonate + NAD+ <=> 3-Dehydro-L-gulonate + NADH + H+ (R02640, EC 1.1.1.45). Catalysed by L-gulonate 3-dehydrogenase: cryl1 (129105142).
Step 6: 3-Dehydro-L-gulonate <=> L-Xylulose. Reaction R01905. No gene is listed for this step.
Step 7: L-Xylulose <=> Xylitol. Xylitol + NADP+ <=> L-Xylulose + NADPH + H+ (R01904, EC 1.1.1.10). Catalysed by L-xylulose reductase: dcxr (129093610).
Step 8: Xylitol <=> D-Xylulose. Xylitol + NAD+ <=> D-Xylulose + NADH + H+ (R01896, EC 1.1.1.14). Catalysed by L-iditol 2-dehydrogenase: sord (129103459).
Step 9: D-Xylulose <=> D-Xylulose 5-phosphate. ATP + D-Xylulose <=> ADP + D-Xylulose 5-phosphate (R01639, EC 2.7.1.17). Catalysed by xylulokinase: xylb (129110741).

Further reactions
  D-Glucose 1-phosphate => UDP-glucose. UTP + D-Glucose 1-phosphate <=> Diphosphate + UDP-glucose (R00289, EC 2.7.7.9). Catalysed by UTP--glucose-1-phosphate uridylyltransferase: ugp2b (129092111), 129096380.
  D-Glucuronate <=> D-Glucuronate 1-phosphate. ATP + D-Glucuronate <=> ADP + D-Glucuronate 1-phosphate (R01476, EC 2.7.1.43). Catalysed by glucuronokinase: gkup (129093004).
  Xylitol <=> D-Xylose. Xylitol + NADP+ <=> D-Xylose + NADPH + H+ (R01431, EC 1.1.1.21). Catalysed by aldehyde reductase: akr1b1.2 (129112792).
  D-Xylose => D-Xylonolactone. D-Xylose + NADP+ <=> D-Xylonolactone + NADPH + H+ (R01430, EC 1.1.1.179). Catalysed by dihydrodiol dehydrogenase / D-xylose 1-dehydrogenase (NADP): 129104831, dhdh.1 (129106486), 129107127.
  D-Xylose <=> D-Xylulose (R01432, EC 5.3.1.5). Catalysed by xylose isomerase: 129109824.
  D-Ribulose 5-phosphate <=> D-Xylulose 5-phosphate (R01529, EC 5.1.3.1). Catalysed by ribulose-phosphate 3-epimerase: rpe (129104602).
  D-Ribulose <=> D-Ribulose 5-phosphate. ATP + D-Ribulose <=> ADP + D-Ribulose 5-phosphate (R01526, EC 2.7.1.47). Catalysed by D-ribulokinase: fggy (129110669).
  L-Arabitol <=> L-Arabinose. L-Arabitol + NAD+ <=> L-Arabinose + NADH + H+ (R01758, EC 1.1.1.21). Catalysed by aldehyde reductase: akr1b1.2.
  L-Arabitol <=> L-Arabinose. L-Arabitol + NADP+ <=> L-Arabinose + NADPH + H+ (R01759, EC 1.1.1.21). Catalysed by aldehyde reductase: akr1b1.2.
  D-Ribitol 5-phosphate <=> CDP-ribitol. CTP + D-Ribitol 5-phosphate <=> Diphosphate + CDP-ribitol (R02921, EC 2.7.7.40). Catalysed by D-ribitol-5-phosphate cytidylyltransferase: crppa (129109696).

Compounds on the reference map, across all species
Pyruvate; 2-Oxoglutarate; UDP-glucose; D-Glucose 1-phosphate; Glycerone phosphate; Glycerol; UDP-glucuronate; D-Xylose; D-Glucuronate; D-Ribulose 5-phosphate; 2-Dehydro-3-deoxy-D-gluconate; D-Arabinose; D-Xylulose 5-phosphate; L-Arabinose; Glycolaldehyde; D-Ribulose; D-Xylulose; L-Xylulose; D-Galacturonate; Xylitol; 2,5-Dioxopentanoate; Pectate; Ribitol; D-Lyxose; D-Xylonate; L-Ribulose; D-Mannonate; L-Arabitol; D-Tagaturonate; 3-Dehydro-L-gulonate; Pectin; CDP-ribitol; L-Gulonate; D-Altronate; D-Fructuronate; D-Ribitol 5-phosphate; L-Ribulose 5-phosphate; L-Lyxose; D-Arabitol; D-Xylonolactone; Digalacturonate; L-Glyceraldehyde; D-Xylono-1,4-lactone; beta-D-Glucuronoside; L-Xylulose 5-phosphate; 2-Dehydro-3-deoxy-D-xylonate; 5-Dehydro-4-deoxy-D-glucuronate; (4S)-4,6-Dihydroxy-2,5-dioxohexanoate; (4R,5S)-4,5,6-Trihydroxy-2,3-dioxohexanoate; D-Glucuronate 1-phosphate; L-Xylonate; L-Lyxonate; 4-(4-Deoxy-alpha-D-gluc-4-enuronosyl)-D-galacturonate; L-Xylulose 1-phosphate; 3-Dehydro-L-gulonate 6-phosphate; L-Galactonate; 2-Dehydro-3-deoxy-L-galactonate; 3,6-Anhydro-alpha-L-galactopyranose; 3,6-Anhydro-L-galactonate; D-Ribulose 1-phosphate; 4-Deoxy-L-threo-hex-4-enopyranuronate

Modules complete in this genome
  Glucuronate pathway (uronate pathway) (M00014)

Related pathways
  Glycolysis / Gluconeogenesis; Citrate cycle (TCA cycle); Pentose phosphate pathway; Galactose metabolism; Ascorbate and aldarate metabolism; Amino sugar and nucleotide sugar metabolism; Glycerolipid metabolism; Inositol phosphate metabolism; Riboflavin metabolism
